Glutathione metabolism - Zonotrichia leucophrys gambelii (white-crowned sparrow)
KEGG pathway zle00480
Organism: Zonotrichia leucophrys gambelii (white-crowned sparrow) (Eukaryotes > Animals > Birds > Passeriformes)
Derived from the reference map by orthology, which does not show that the pathway is active here.
Only part of this genome's gene assignments is listed here.
Class: Metabolism > Metabolism of other amino acids

Glutathione biosynthesis, glutamate => glutathione (module M00118, complete in this genome)
(1) L-Glutamate => gamma-L-Glutamyl-L-cysteine. ATP + L-Glutamate + L-Cysteine <=> ADP + Orthophosphate + gamma-L-Glutamyl-L-cysteine (R00894, EC 6.3.2.2). Catalysed by glutamate---cysteine ligase catalytic subunit: GCLC (135445306); glutamate---cysteine ligase regulatory subunit: GCLM (135450989).
(2) gamma-L-Glutamyl-L-cysteine => Glutathione. ATP + gamma-L-Glutamyl-L-cysteine + Glycine <=> ADP + Orthophosphate + Glutathione (R00497, EC 6.3.2.3). Catalysed by glutathione synthase: GSS (135456293).

Further reactions
* gamma-L-Glutamyl-L-cysteine => L-Cysteine + 5-Oxoproline. gamma-L-Glutamyl-L-cysteine <=> 5-Oxoproline + L-Cysteine (R02743, EC 4.3.2.9). Catalysed by gamma-glutamylcyclotransferase: GGCT (135443897).
* 5-Oxoproline => L-Glutamate. ATP + 5-Oxoproline + 2 H2O <=> ADP + Orthophosphate + L-Glutamate (R00251, EC 3.5.2.9). Catalysed by 5-oxoprolinase (ATP-hydrolysing): OPLAH (135461067).
* NADPH + Glutathione disulfide => NADP+ + Glutathione. 2 Glutathione + NADP+ <=> Glutathione disulfide + NADPH + H+ (R00115, EC 1.8.1.7). Catalysed by glutathione reductase (NADPH): GSR (135446895).
* Glutathione => Glutathione disulfide. Hydrogen peroxide + 2 Glutathione <=> Glutathione disulfide + 2 H2O (R00274, EC 1.11.1.9). Catalysed by glutathione peroxidase: GPX2 (135448861), GPX7 (135451045), GPX1 (135453128), GPX3 (135453903), GPX8 (135459527).
* Glutathione => Cys-Gly + L-Glutamate. Glutathione + H2O <=> Cys-Gly + L-Glutamate (R00494, EC 3.4.19.13). Catalysed by gamma-glutamyltranspeptidase / glutathione hydrolase: GGT7 (135456464); gamma-glutamyltranspeptidase / glutathione hydrolase / leukotriene-C4 hydrolase: GGT1 (135454519), GGT5 (135454674).
* Cys-Gly => Glycine + L-Cysteine. Cys-Gly + H2O <=> L-Cysteine + Glycine (R00899, EC 3.4.11.1, 3.4.11.2). Catalysed by aminopeptidase N: ANPEP (135452234); cytosol aminopeptidase: LAP3 (135447082).
* Glutathione + L-Amino acid => (5-L-Glutamyl)-L-amino acid + Cys-Gly. Glutathione + L-Amino acid <=> Cys-Gly + (5-L-Glutamyl)-L-amino acid (R01262, EC 2.3.2.2). Catalysed by gamma-glutamyltranspeptidase / glutathione hydrolase: GGT7; gamma-glutamyltranspeptidase / glutathione hydrolase / leukotriene-C4 hydrolase: GGT1, GGT5.
* (5-L-Glutamyl)-L-amino acid <=> 5-Oxoproline + L-Amino acid (R03749, EC 4.3.2.9). Catalysed by gamma-glutamylcyclotransferase: GGCT.
* Glutathione => Glutathione disulfide. Insulin + 2 Glutathione <=> Reduced insulin + Glutathione disulfide (R02824, EC 1.8.4.2). Catalysed by protein-disulfide reductase (glutathione): TXNDC12 (135450817).
* Glutathione => Glutathione disulfide. Lipid hydroperoxide + 2 Glutathione <=> Lipid + Glutathione disulfide + 2 H2O (R03167, EC 1.11.1.12). Catalysed by phospholipid-hydroperoxide glutathione peroxidase: GPX4 (135458770).
* RX + Glutathione => R-S-Glutathione. RX + Glutathione <=> Halide + R-S-Glutathione (R03522, EC 2.5.1.18). Catalysed by prostaglandin-H2 D-isomerase / glutathione transferase: HPGDS (135446784); glutathione S-transferase kappa 1: GSTK1 (135453321); glutathione transferase: LANCL1 (135450283).
* R-S-Glutathione => R-S-Cysteinylglycine + L-Glutamate. R-S-Glutathione + H2O <=> R-S-Cysteinylglycine + L-Glutamate (R03916, EC 2.3.2.2). Catalysed by gamma-glutamyltranspeptidase / glutathione hydrolase: GGT7; gamma-glutamyltranspeptidase / glutathione hydrolase / leukotriene-C4 hydrolase: GGT1, GGT5.
* R-S-Cysteinylglycine => S-Substituted L-cysteine + Glycine. R-S-Cysteinylglycine + H2O <=> S-Substituted L-cysteine + Glycine (R04951, EC 3.4.11.1, 3.4.11.2). Catalysed by aminopeptidase N: ANPEP; cytosol aminopeptidase: LAP3.
* Glutathione => Glutathione disulfide. Protein dithiol + Glutathione disulfide <=> Protein disulfide + 2 Glutathione (R03915, EC 1.8.4.2). Catalysed by protein-disulfide reductase (glutathione): TXNDC12.
* Glutathione <=> Cys-Gly + 5-Oxoproline (R11861, EC 4.3.2.7). Catalysed by glutathione-specific gamma-glutamylcyclotransferase: CHAC2 (135446132), CHAC1 (135448247).
* Glutathione => Glutathione disulfide. 2 Glutathione + ROOH <=> Glutathione disulfide + H2O + ROH (R12578, EC 1.11.1.27). Catalysed by peroxiredoxin 6: PRDX6 (135451131).
* Spermidine => Spermine. S-Adenosylmethioninamine + Spermidine <=> 5'-Methylthioadenosine + Spermine (R02869, EC 2.5.1.22). Catalysed by spermine synthase: SMS (135445220).
* Tryparedoxin => Tryparedoxin disulfide. 2'-Deoxyribonucleoside diphosphate + Tryparedoxin disulfide + H2O <=> Ribonucleoside diphosphate + Tryparedoxin (R08363, EC 1.17.4.1). Catalysed by ribonucleoside-diphosphate reductase subunit M1: RRM1 (135443856); ribonucleoside-diphosphate reductase subunit M2: RRM2B (135444552), RRM2 (135446373).
* Trypanothione => Trypanothione disulfide. 2'-Deoxyribonucleoside diphosphate + Trypanothione disulfide + H2O <=> Ribonucleoside diphosphate + Trypanothione (R08364, EC 1.17.4.1). Catalysed by ribonucleoside-diphosphate reductase subunit M1: RRM1; ribonucleoside-diphosphate reductase subunit M2: RRM2B, RRM2.
* NADP+ => NADPH. Isocitrate + NADP+ <=> 2-Oxoglutarate + CO2 + NADPH + H+ (R00267, EC 1.1.1.42). Catalysed by isocitrate dehydrogenase: IDH1 (135450159), IDH2 (135452242).
* NADP+ => NADPH. 6-Phospho-D-gluconate + NADP+ <=> D-Ribulose 5-phosphate + CO2 + NADPH + H+ (R01528, EC 1.1.1.44). Catalysed by 6-phosphogluconate dehydrogenase: PGD (135456802).
* NADP+ => NADPH. beta-D-Glucose 6-phosphate + NADP+ <=> D-Glucono-1,5-lactone 6-phosphate + NADPH + H+ (R02736, EC 1.1.1.363, 1.1.1.49). Catalysed by glucose-6-phosphate 1-dehydrogenase: G6PD (135461078).
* L-Ornithine => Putrescine. L-Ornithine <=> Putrescine + CO2 (R00670, EC 4.1.1.17). Catalysed by ornithine decarboxylase: ODC1 (135445363).
* Putrescine => Spermidine. S-Adenosylmethioninamine + Putrescine <=> 5'-Methylthioadenosine + Spermidine (R01920, EC 2.5.1.16). Catalysed by spermidine synthase: SRM (135456698).
* Cadaverine => Aminopropylcadaverine. S-Adenosylmethioninamine + Cadaverine <=> 5'-Methylthioadenosine + Aminopropylcadaverine (R08359, EC 2.5.1.16). Catalysed by spermidine synthase: SRM.

Modules complete in this genome
* Glutathione biosynthesis, glutamate => glutathione (M00118)
